MapMan bin: Coenzyme metabolism > iron-sulfur cluster assembly machinery > mitochondrial ISC system > assembly phase > scaffold protein (ISU)
Species: Marchantia polymorpha
Database: MapMan bin assignment (MapMan store resource 538)
Identifier: 7.11.2.1.2
Parent bin: Coenzyme metabolism > iron-sulfur cluster assembly machinery > mitochondrial ISC system > assembly phase

Genes assigned to this bin (1):
- mapoly0158s0005
